Pathway: Progesterone-mediated oocyte maturation - Eptesicus fuscus (big brown bat)
KEGG pathway efus04914
Organism: Eptesicus fuscus (big brown bat) (Eukaryotes > Animals > Mammals > Chiroptera)
Derived from the reference map by orthology, which does not show that the pathway is active here.
Class: Organismal Systems > Endocrine system

Xenopus oocytes are naturally arrested at G2 of meiosis I. Exposure to either insulin/IGF-1 or the steroid hormone progesterone breaks this arrest and induces resumption of the two meiotic division cycles and maturation of the oocyte into a mature, fertilizable egg. This process is termed oocyte maturation. The transition is accompanied by an increase in maturation promoting factor (MPF or Cdc2/cyclin B) which precedes germinal vesicle breakdown (GVBD). Most reports point towards the Mos-MEK1-ERK2 pathway [where ERK is an extracellular signal-related protein kinase, MEK is a MAPK/ERK kinase and Mos is a p42(MAPK) activator] and the polo-like kinase/CDC25 pathway as responsible for the activation of MPF in meiosis, most likely triggered by a decrease in cAMP.

## Interactions and regulation (reference wiring, genes placed by orthology)
Key: -> activation, -| inhibition, => induced expression, =| repressed expression, --- binding, -+- dissociation, ..> indirect effect, -/- lost interaction, ... state change.
SPDYA group (SPDYA, SPDYC, 129147701 [SPDY], 129147771 [SPDY], 129147772 [SPDY]) -> CDK1; CDK2
Progesterone -> PGR
PGR -> PIK3CA group (PIK3CA, PIK3CB, PIK3CD, PIK3R2, PIK3R1, PIK3R3); MAPK9 group (MAPK9, MAPK8, MAPK10, MAPK14, MAPK12, MAPK11, MAPK13)
GNAI3/GNAI1/GNAI2 -| ADCY1 group (ADCY1, ADCY2, ADCY3, ADCY4, ADCY5, ADCY6, ADCY7, ADCY8, ADCY9)
ADCY1 group is linked to PRKACA/PRKACB via 3',5'-Cyclic AMP
AURKA -> CPEB4 group (CPEB4, CPEB3, CPEB2, CPEB1) (phosphorylation)
HSP90AB1/HSP90AA1 -> MOS
MOS -> MAP2K1 (phosphorylation)
MAP2K1 -> MAPK1/MAPK3 (phosphorylation)
MAPK1/MAPK3 -> RPS6KA1 group (RPS6KA1, RPS6KA3, RPS6KA6, RPS6KA2) (phosphorylation)
RPS6KA1 group -> BUB1 (phosphorylation)
RPS6KA1 group -| PKMYT1 (phosphorylation)
PKMYT1 -| CDK1 (phosphorylation)
BUB1 ..> MAD1L1 group (MAD1L1, MAD2L1, MAD2L2, 129147519 [MAD2])
MAD1L1 group -| FZR1
FZR1 ..> ANAPC1 group (ANAPC1, ANAPC2, CDC27, ANAPC4, ANAPC5, CDC16, ANAPC7, CDC23, ANAPC10, ANAPC11, CDC26, ANAPC13, ANAPC15, ANAPC16, 129148615 [APC15])
PLK1 -> CDC25B/CDC25C/CDC25A (phosphorylation)
CDC25B/CDC25C/CDC25A -> CDK1 (dephosphorylation)
INS -> IGF1R
IGF1R ..> PIK3CA group; KRAS
PIK3CA group is linked to AKT2/AKT1/AKT3 via Phosphatidylinositol-3,4,5-trisphosphate/1-Phosphatidyl-1D-myo-inositol 3,4-bisphosphate
AKT2/AKT1/AKT3 -> PDE3B (phosphorylation)
KRAS -> BRAF/RAF1/ARAF
IGF1 -> IGF1R
CCNB1 --- CDK1

## Genes
PGR (103292998): progesterone receptor [K08556]
PIK3R2 (103299551): phosphatidylinositol 3-kinase regulatory subunit beta [K02649]
PIK3R1 (103305161): phosphatidylinositol 3-kinase regulatory subunit alpha isoform X1 [K02649]
PIK3R3 (103294784): phosphatidylinositol 3-kinase regulatory subunit gamma [K02649]
PIK3CA (103286747): phosphatidylinositol 4,5-bisphosphate 3-kinase catalytic subunit alpha isoform [K00922; EC 2.7.1.153]
PIK3CB (103296140): phosphatidylinositol 4,5-bisphosphate 3-kinase catalytic subunit beta isoform isoform X1 [K00922; EC 2.7.1.153]
PIK3CD (103295411): phosphatidylinositol 4,5-bisphosphate 3-kinase catalytic subunit delta isoform isoform X1 [K00922; EC 2.7.1.153]
MAPK9 (103301660): mitogen-activated protein kinase 9 isoform X2 [K04440; EC 2.7.11.24]
MAPK8 (103292821): mitogen-activated protein kinase 8 isoform X1 [K04440; EC 2.7.11.24]
MAPK10 (103287875): mitogen-activated protein kinase 10 isoform X1 [K04440; EC 2.7.11.24]
MAPK14 (103295508): mitogen-activated protein kinase 14 isoform X3 [K04441; EC 2.7.11.24]
MAPK12 (103298650): mitogen-activated protein kinase 12 [K04441; EC 2.7.11.24]
MAPK11 (103298707): mitogen-activated protein kinase 11 isoform X1 [K04441; EC 2.7.11.24]
MAPK13 (103295577): mitogen-activated protein kinase 13 [K04441; EC 2.7.11.24]
GNAI3 (103291154): guanine nucleotide-binding protein G(i) subunit alpha-3 [K04630]
GNAI1 (103293295): guanine nucleotide-binding protein G(i) subunit alpha-1 isoform X1 [K04630]
GNAI2 (103298642): guanine nucleotide-binding protein G(i) subunit alpha-2 [K04630]
ADCY1 (103303616): adenylate cyclase type 1 [K08041; EC 4.6.1.1]
ADCY2 (103305103): adenylate cyclase type 2 [K08042; EC 4.6.1.1]
ADCY3 (103305553): adenylate cyclase type 3 [K08043; EC 4.6.1.1]
ADCY4 (103301470): adenylate cyclase type 4 [K08044; EC 4.6.1.1]
ADCY5 (103298761): adenylate cyclase type 5 [K08045; EC 4.6.1.1]
ADCY6 (103285248): adenylate cyclase type 6 isoform X1 [K08046; EC 4.6.1.1]
ADCY7 (103295862): adenylate cyclase type 7 [K08047; EC 4.6.1.1]
ADCY8 (103302409): adenylate cyclase type 8 [K08048; EC 4.6.1.1]
ADCY9 (103286155): adenylate cyclase type 9 isoform X1 [K08049; EC 4.6.1.1]
PRKACA (103300989): cAMP-dependent protein kinase catalytic subunit alpha isoform X2 [K04345; EC 2.7.11.11]
PRKACB (103284158): cAMP-dependent protein kinase catalytic subunit beta [K04345; EC 2.7.11.11]
AURKA (103285764): aurora kinase A isoform X1 [K11481; EC 2.7.11.1]
CPEB4 (103291541): cytoplasmic polyadenylation element-binding protein 4 isoform X2 [K02602]
CPEB3 (103300069): cytoplasmic polyadenylation element-binding protein 3 isoform X1 [K02602]
CPEB2 (103294532): cytoplasmic polyadenylation element-binding protein 2 isoform X1 [K02602]
CPEB1 (103303556): cytoplasmic polyadenylation element-binding protein 1 [K02602]
SPDYA (103305496): speedy protein A isoform X1 [K08694]
129147701: speedy protein E4-like isoform X1 [K08694]
129147771: speedy protein E4-like [K08694]
129147772: speedy protein E4-like [K08694]
SPDYC (103302097): speedy protein C [K08694]
CDK2 (103292405): cyclin-dependent kinase 2 isoform X1 [K02206; EC 2.7.11.22]
CDK1 (103289545): cyclin-dependent kinase 1 isoform X1 [K02087; EC 2.7.11.22, 2.7.11.23]
CCNA2 (103301644): cyclin-A2 isoform X1 [K06627]
CCNA1 (103303305): cyclin-A1 [K06627]
MOS (103287708): proto-oncogene serine/threonine-protein kinase mos [K04367; EC 2.7.11.1]
HSP90AB1 (103296621): heat shock protein HSP 90-beta [K04079]
HSP90AA1 (103298031): heat shock protein HSP 90-alpha [K04079]
MAP2K1 (103283794): dual specificity mitogen-activated protein kinase kinase 1 isoform X2 [K04368; EC 2.7.12.2]
MAPK1 (103287001): mitogen-activated protein kinase 1 isoform X1 [K04371; EC 2.7.11.24]
MAPK3 (103296283): mitogen-activated protein kinase 3 [K04371; EC 2.7.11.24]
RPS6KA1 (103291913): ribosomal protein S6 kinase alpha-1 isoform X1 [K04373; EC 2.7.11.1]
RPS6KA3 (103297815): ribosomal protein S6 kinase alpha-3 isoform X1 [K04373; EC 2.7.11.1]
RPS6KA6 (114228252): ribosomal protein S6 kinase alpha-6 [K04373; EC 2.7.11.1]
RPS6KA2 (103299834): ribosomal protein S6 kinase alpha-2 [K04373; EC 2.7.11.1]
PKMYT1 (103286180): membrane-associated tyrosine- and threonine-specific cdc2-inhibitory kinase isoform X1 [K06633; EC 2.7.11.1]
CCNB1 (103305163): G2/mitotic-specific cyclin-B1 [K05868]
CCNB2 (103283847): G2/mitotic-specific cyclin-B2 [K21770]
CCNB3 (103301323): G2/mitotic-specific cyclin-B3 [K21771]
STK10 (103291554): serine/threonine-protein kinase 10 [K08837; EC 2.7.11.1]
PLK1 (103296209): serine/threonine-protein kinase PLK1 [K06631; EC 2.7.11.21]
CDC25A (103300851): M-phase inducer phosphatase 1 isoform X1 [K06645; EC 3.1.3.48]
CDC25B (103285639): M-phase inducer phosphatase 2 isoform X2 [K05866; EC 3.1.3.48]
CDC25C (103289927): M-phase inducer phosphatase 3 isoform X1 [K05867; EC 3.1.3.48]
INS (103303257): insulin [K04526]
IGF1 (103288953): insulin-like growth factor I isoform X1 [K05459]
IGF1R (103301950): insulin-like growth factor 1 receptor [K05087; EC 2.7.10.1]
AKT2 (103284312): RAC-beta serine/threonine-protein kinase isoform X2 [K04456; EC 2.7.11.1]
AKT1 (103301793): RAC-alpha serine/threonine-protein kinase isoform X1 [K04456; EC 2.7.11.1]
AKT3 (103293483): RAC-gamma serine/threonine-protein kinase [K04456; EC 2.7.11.1]
PDE3B (103294603): cGMP-inhibited 3',5'-cyclic phosphodiesterase 3B [K13296; EC 3.1.4.17]
KRAS (103285154): GTPase KRas isoform X1 [K07827]
ARAF (103296401): serine/threonine-protein kinase A-Raf [K08845; EC 2.7.11.1]
BRAF (103294085): serine/threonine-protein kinase B-raf isoform X2 [K04365; EC 2.7.11.1]
RAF1 (103295757): RAF proto-oncogene serine/threonine-protein kinase isoform X1 [K04366; EC 2.7.11.1]
BUB1 (103302913): mitotic checkpoint serine/threonine-protein kinase BUB1 [K02178; EC 2.7.11.1]
MAD1L1 (103299163): mitotic spindle assembly checkpoint protein MAD1 [K06679]
MAD2L1 (103298145): mitotic spindle assembly checkpoint protein MAD2A [K02537]
129147519: LOW QUALITY PROTEIN: mitotic spindle assembly checkpoint protein MAD2A-like [K02537]
MAD2L2 (103295327): mitotic spindle assembly checkpoint protein MAD2B [K13728]
FZR1 (103294247): fizzy-related protein homolog isoform X2 [K03364]
ANAPC1 (103302912): anaphase-promoting complex subunit 1 isoform X1 [K03348]
ANAPC2 (103296103): anaphase-promoting complex subunit 2 [K03349]
CDC27 (103293161): cell division cycle protein 27 homolog isoform X1 [K03350]
ANAPC4 (103285012): anaphase-promoting complex subunit 4 isoform X1 [K03351]
ANAPC5 (103287030): anaphase-promoting complex subunit 5 [K03352]
CDC16 (103288203): cell division cycle protein 16 homolog [K03353]
ANAPC7 (103287039): anaphase-promoting complex subunit 7 isoform X1 [K03354]
CDC23 (103289948): cell division cycle protein 23 homolog [K03355]
ANAPC10 (103288144): anaphase-promoting complex subunit 10 isoform X1 [K03357]
ANAPC11 (103298226): anaphase-promoting complex subunit 11 [K03358]
CDC26 (103303921): anaphase-promoting complex subunit CDC26 isoform X1 [K03359]
ANAPC13 (103296403): anaphase-promoting complex subunit 13 [K12456]
ANAPC15 (103293565): anaphase-promoting complex subunit 15 isoform X2 [K25228]
129148615: anaphase-promoting complex subunit 15-like [K25228]
ANAPC16 (103289483): anaphase-promoting complex subunit 16 [K25229]
KIF22 (103296334): kinesin-like protein KIF22 [K10403]

## Compounds on the reference map, across all species
Progesterone; 3',5'-Cyclic AMP; Phosphatidylinositol-3,4,5-trisphosphate; 1-Phosphatidyl-1D-myo-inositol 3,4-bisphosphate

## Related pathways
MAPK signaling pathway; Cell cycle
